Lanosterol biosynthesis in Nothoprocta pentlandii

Class: Terpene metabolism. Proteins placed by automatic annotation (unreviewed entries).

Sub-pathway: lanosterol from farnesyl diphosphate
Step 1 of 3: squalene synthase (EC 2.5.1.21). Genes: Fdft1 (NOTPEN_R08691, A0A7K6ZMV9)
  2 (2E,6E)-farnesyl diphosphate + NADPH + H(+) = squalene + 2 diphosphate + NADP(+) [RHEA:32295]
  2 (2E,6E)-farnesyl diphosphate + NADH + H(+) = squalene + 2 diphosphate + NAD(+) [RHEA:32299]
  2 (2E,6E)-farnesyl diphosphate = presqualene diphosphate + diphosphate [RHEA:22672]
  presqualene diphosphate + NADH + H(+) = squalene + diphosphate + NAD(+) [RHEA:22228]
  presqualene diphosphate + NADPH + H(+) = squalene + diphosphate + NADP(+) [RHEA:22232]
Step 2 of 3: squalene monooxygenase (EC 1.14.14.17). Genes: Sqle (NOTPEN_R00737, A0A7K6ZU59)
  squalene + reduced [NADPH--hemoprotein reductase] + O2 = (S)-2,3-epoxysqualene + oxidized [NADPH--hemoprotein reductase] + H2O + H(+) [RHEA:25282]
